L-methionine biosynthesis via salvage pathway in Hanseniaspora uvarum

Class: Amino-acid biosynthesis. Proteins placed by automatic annotation (unreviewed entries).

Sub-pathway: S-methyl-5-thio-alpha-D-ribose 1-phosphate from S-methyl-5'-thioadenosine (phosphorylase route)
Step 1 of 1: S-methyl-5'-thioadenosine phosphorylase (EC 2.4.2.28). Genes: MEU1 (AWRI3580_g1127, A0A1E5RUE1)
  S-methyl-5'-thioadenosine + phosphate = 5-(methylsulfanyl)-alpha-D-ribose 1-phosphate + adenine [RHEA:11852]
